Lipids in Xanthobacter autotrophicus Py2
Subsystem of EMBL GEMs Xanthobacter autotrophicus Py2, a genome-scale metabolic model of Xanthobacter autotrophicus Py2. It holds 6 reactions and 5 genes.
The model file names no subsystems; reactions are grouped by the subsystem or pathway that their identifiers have in BiGG, VMH, KEGG or MetaCyc, so a group may be only a fragment of its pathway.

reaction | equation | compartment | EC | gene rule | PMID
ACACT5r_1: Acetyl CoA C acyltransferase  decanoyl CoA | Acetyl-CoA + Decanoyl CoA <=> 3-Oxododecanoyl-CoA + CoA | cytosol | 2.3.1.16 | WP_012116413.1 | -
ACACT6r_1: Acetyl CoA C acyltransferase  dodecanoyl CoA | Acetyl-CoA + Dodecanoyl CoA n C120CoA <=> 3-Oxotetradecanoyl-CoA + CoA | cytosol | - | WP_012116413.1 | -
ACOAD20: Acyl CoA dehydrogenase  2 methylbutnoyl CoA | O2 + 2 2-Methylbutanoyl-CoA => 2 H2O + 2 Trans-2-Methylbut-2-enoyl-CoA | cytosol | 1.3.99.2 | WP_012114218.1 or WP_012114759.1 or WP_012115163.1 | -
ACOAD4_1: Acyl CoA dehydrogenase  decanoyl CoA | NAD+ + Decanoyl CoA <=> Trans-Dec-2-enoyl-CoA + H+ + NADH | cytosol | 1.1.1, 1.3.99.3 | WP_012114218.1 | -
ACOAD5_1: Acyl CoA dehydrogenase  dodecanoyl CoA | NAD+ + Dodecanoyl CoA n C120CoA <=> H+ + NADH + Trans Dodec 2 enoyl CoA | cytosol | - | WP_012114218.1 | -
HACOADr: 3 hydroxyacyl CoA dehydrogenase | NAD+ + 3-Hydroxy-2-methylpropanoate => H+ + NADH + S Methylmalonate semialdehyde | cytosol | - | WP_012116414.1 | -